EMBL GEMs Paenibacillus chitinolyticus NBRC 15660: Nitrogen metabolism
Organism: Paenibacillus chitinolyticus NBRC 15660
6 reactions and 2 genes.
The model file names no subsystems; reactions are grouped by the subsystem or pathway that their identifiers have in BiGG, VMH, KEGG or MetaCyc, so a group may be only a fragment of its pathway.

- Allantoin + H2O → Allantoate + H+ in the cytosol. Allantoinase (EC 3.5.2.5), encoded by PC41400_RS10730.
- Menaquinol 8 [cytosol] + Nitrate [periplasm] → Menaquinone 8 [cytosol] + H2O [periplasm] + Nitrite [periplasm]. Nitrate reductase (Menaquinol-8) (periplasm) (EC 1.7.99.4), no gene assigned.
- 3 Ubiquinol-8 [cytosol] + 2 H+ [periplasm] + Nitrite [periplasm] → 3 Ubiquinone-8 [cytosol] + 2 H2O [periplasm] + Ammonium [periplasm]. Nitrite Reductase (Ubiquinole-8, periplasm), no gene assigned.
- 3 Menaquinol 8 [cytosol] + 2 H+ [periplasm] + Nitrite [periplasm] → 3 Menaquinone 8 [cytosol] + 2 H2O [periplasm] + Ammonium [periplasm]. Nitrite Reductase (Menaquinole-8, periplasm), no gene assigned.
- 8 H+ + Nitrite + 6 Reduced ferredoxin → 2 H2O + Ammonium + 6 Oxidized ferredoxin in the cytosol. Ferredoxin-Nitrite Reductase (EC 1.7.7.1), encoded by PC41400_RS02810.
- 2 H+ + H2O + (-)-Ureidoglycolate → CO2 + Glyoxylate + 2 Ammonium in the cytosol. Ureidoglycolate hydrolase (EC 3.5.3.19), no gene assigned.